A KEGG organism pathway
Organism: Spiroplasma floricola (Prokaryotes > Bacteria > Mycoplasmatota > Spiroplasma)
Genes are placed on KEGG's reference pathway by orthology. The organism may not use every step.

Genes
- rpoB (SFLOR_v1c00470): DNA-directed RNA polymerase subunit beta [K03043; EC 2.7.7.6]
- rpoC (SFLOR_v1c00480): DNA-directed RNA polymerase subunit beta' [K03046; EC 2.7.7.6]
- rpoA (SFLOR_v1c10240): DNA-directed RNA polymerase subunit alpha [K03040; EC 2.7.7.6]
- rpoE (SFLOR_v1c11050): DNA directed RNA polymerase subunit delta [K03048]

Name of this pathway: RNA polymerase - Spiroplasma floricola
KEGG pathway sfz03020
Class: Genetic Information Processing > Transcription
